A KEGG organism pathway
Organism: Phocaeicola dorei HS1_L_1_B_010 (Prokaryotes > Bacteria > Bacteroidota > Phocaeicola)
Projected from a reference pathway through KEGG orthologs, so not all of it need apply to this organism.

[Reaction sequence 1]
Step 1: IMP => Xanthosine 5'-phosphate. IMP + NAD+ + H2O <=> Xanthosine 5'-phosphate + NADH + H+ (R01130, EC 1.1.1.205). Catalysed by IMP dehydrogenase: EL88_21560.
Step 2: Xanthosine 5'-phosphate => GMP. ATP + Xanthosine 5'-phosphate + Ammonia <=> AMP + Diphosphate + GMP (R01230, EC 6.3.5.2). Catalysed by GMP synthase (glutamine-hydrolysing): guaA (EL88_10800), EL88_10805. Alternatively: ATP + Xanthosine 5'-phosphate + L-Glutamine + H2O <=> AMP + Diphosphate + GMP + L-Glutamate (R01231, EC 6.3.5.2). Catalysed by GMP synthase (glutamine-hydrolysing): guaA, EL88_10805.
Step 3: GMP <=> GDP. ATP + GMP <=> ADP + GDP (R00332, EC 2.7.4.8). Catalysed by guanylate kinase: EL88_20075.
Step 4: GDP <=> GTP. ATP + GDP <=> ADP + GTP (R00330, EC 2.7.4.6). Catalysed by nucleoside-diphosphate kinase: EL88_21730.

[Reaction sequence 2]
Step 1: IMP => N6-(1,2-Dicarboxyethyl)-AMP. GTP + IMP + L-Aspartate <=> GDP + Orthophosphate + N6-(1,2-Dicarboxyethyl)-AMP (R01135, EC 6.3.4.4). Catalysed by adenylosuccinate synthase: EL88_03060.
Step 2: N6-(1,2-Dicarboxyethyl)-AMP => AMP. N6-(1,2-Dicarboxyethyl)-AMP <=> Fumarate + AMP (R01083, EC 4.3.2.2). Catalysed by adenylosuccinate lyase: EL88_20170.
Step 3: AMP <=> ADP. ATP + AMP <=> 2 ADP (R00127, EC 2.7.4.3). Catalysed by adenylate kinase: EL88_19780.
Step 4: ADP <=> ATP. ATP + NDP <=> ADP + Nucleoside triphosphate (R00331, EC 2.7.4.6). Catalysed by nucleoside-diphosphate kinase: EL88_21730.

[Reaction sequence 3]
Step 1: ADP => dADP. dADP + Thioredoxin disulfide + H2O <=> Thioredoxin + ADP (R02017, EC 1.17.4.1). Catalysed by ribonucleoside-diphosphate reductase alpha chain: EL88_08920, EL88_15840; ribonucleoside-diphosphate reductase beta chain: EL88_08915.
Step 2: dADP <=> dATP. ATP + dADP <=> ADP + dATP (R01137, EC 2.7.4.6). Catalysed by nucleoside-diphosphate kinase: EL88_21730.
Step 3: New starting compound: GDP => dGDP. dGDP + Thioredoxin disulfide + H2O <=> GDP + Thioredoxin (R02019, EC 1.17.4.1). Catalysed by ribonucleoside-diphosphate reductase alpha chain: EL88_08920, EL88_15840; ribonucleoside-diphosphate reductase beta chain: EL88_08915.
Step 4: dGDP <=> dGTP. ATP + dGDP <=> ADP + dGTP (R01857, EC 2.7.4.6). Catalysed by nucleoside-diphosphate kinase: EL88_21730.
Step 5: New starting compound: CDP => dCDP. dCDP + Thioredoxin disulfide + H2O <=> Thioredoxin + CDP (R02024, EC 1.17.4.1). Catalysed by ribonucleoside-diphosphate reductase alpha chain: EL88_08920, EL88_15840; ribonucleoside-diphosphate reductase beta chain: EL88_08915.
Step 6: dCDP => dCTP. ATP + dCDP <=> ADP + dCTP (R02326, EC 2.7.4.6). Catalysed by nucleoside-diphosphate kinase: EL88_21730.
Step 7: New starting compound: UDP => dUDP. dUDP + Thioredoxin disulfide + H2O <=> Thioredoxin + UDP (R02018, EC 1.17.4.1). Catalysed by ribonucleoside-diphosphate reductase alpha chain: EL88_08920, EL88_15840; ribonucleoside-diphosphate reductase beta chain: EL88_08915.
Step 8: dUDP => dUTP. ATP + dUDP <=> ADP + dUTP (R02331, EC 2.7.4.6). Catalysed by nucleoside-diphosphate kinase: EL88_21730.

[Reaction sequence 4 (genes listed for only part of it)]
Step 1: 5-Phospho-alpha-D-ribose 1-diphosphate + L-Glutamine => 5-Phosphoribosylamine. 5-Phosphoribosylamine + Diphosphate + L-Glutamate <=> L-Glutamine + 5-Phospho-alpha-D-ribose 1-diphosphate + H2O (R01072, EC 2.4.2.14). Catalysed by amidophosphoribosyltransferase: EL88_12135, EL88_14925.
Step 2: 5-Phosphoribosylamine => 5'-Phosphoribosylglycinamide. ATP + 5-Phosphoribosylamine + Glycine <=> ADP + Orthophosphate + 5'-Phosphoribosylglycinamide (R04144, EC 6.3.4.13). Catalysed by phosphoribosylamine---glycine ligase: EL88_24700.
Step 3: 5'-Phosphoribosylglycinamide => 5'-Phosphoribosyl-N-formylglycinamide. 10-Formyltetrahydrofolate + 5'-Phosphoribosylglycinamide <=> Tetrahydrofolate + 5'-Phosphoribosyl-N-formylglycinamide (R04325, EC 2.1.2.2). Catalysed by phosphoribosylglycinamide formyltransferase 1: EL88_24410. Alternatively: Formate + ATP + 5'-Phosphoribosylglycinamide <=> ADP + Orthophosphate + 5'-Phosphoribosyl-N-formylglycinamide (R06974, EC 6.3.1.21). Catalysed by phosphoribosylglycinamide formyltransferase 2: purT (EL88_07195).
Step 4: 5'-Phosphoribosyl-N-formylglycinamide => 2-(Formamido)-N1-(5'-phosphoribosyl)acetamidine. ATP + 5'-Phosphoribosyl-N-formylglycinamide + L-Glutamine + H2O <=> ADP + Orthophosphate + 2-(Formamido)-N1-(5'-phosphoribosyl)acetamidine + L-Glutamate (R04463, EC 6.3.5.3). Catalysed by phosphoribosylformylglycinamidine synthase: EL88_16225.
Step 5: 2-(Formamido)-N1-(5'-phosphoribosyl)acetamidine => Aminoimidazole ribotide. ATP + 2-(Formamido)-N1-(5'-phosphoribosyl)acetamidine <=> ADP + Orthophosphate + Aminoimidazole ribotide (R04208, EC 6.3.3.1). Catalysed by phosphoribosylformylglycinamidine cyclo-ligase: EL88_16295.
Step 6: Aminoimidazole ribotide => 5-Carboxyamino-1-(5-phospho-D-ribosyl)imidazole. Reaction R07404. No gene is listed for this step.
Step 7: 5-Carboxyamino-1-(5-phospho-D-ribosyl)imidazole <=> 1-(5-Phospho-D-ribosyl)-5-amino-4-imidazolecarboxylate (R07405, EC 5.4.99.18). Catalysed by 5-(carboxyamino)imidazole ribonucleotide mutase: EL88_01915.
Step 8: 1-(5-Phospho-D-ribosyl)-5-amino-4-imidazolecarboxylate <=> 1-(5'-Phosphoribosyl)-5-amino-4-(N-succinocarboxamide)-imidazole. ATP + 1-(5-Phospho-D-ribosyl)-5-amino-4-imidazolecarboxylate + L-Aspartate <=> ADP + Orthophosphate + 1-(5'-Phosphoribosyl)-5-amino-4-(N-succinocarboxamide)-imidazole (R04591, EC 6.3.2.6). Catalysed by phosphoribosylaminoimidazole-succinocarboxamide synthase: EL88_05655.
Step 9: 1-(5'-Phosphoribosyl)-5-amino-4-(N-succinocarboxamide)-imidazole <=> 1-(5'-Phosphoribosyl)-5-amino-4-imidazolecarboxamide. 1-(5'-Phosphoribosyl)-5-amino-4-(N-succinocarboxamide)-imidazole <=> Fumarate + 1-(5'-Phosphoribosyl)-5-amino-4-imidazolecarboxamide (R04559, EC 4.3.2.2). Catalysed by adenylosuccinate lyase: EL88_20170.
Step 10: 1-(5'-Phosphoribosyl)-5-amino-4-imidazolecarboxamide => 1-(5'-Phosphoribosyl)-5-formamido-4-imidazolecarboxamide. 10-Formyltetrahydrofolate + 1-(5'-Phosphoribosyl)-5-amino-4-imidazolecarboxamide <=> Tetrahydrofolate + 1-(5'-Phosphoribosyl)-5-formamido-4-imidazolecarboxamide (R04560, EC 2.1.2.3). Catalysed by phosphoribosylaminoimidazolecarboxamide formyltransferase / IMP cyclohydrolase: EL88_19105, EL88_19735.
Step 11: 1-(5'-Phosphoribosyl)-5-formamido-4-imidazolecarboxamide <=> IMP. IMP + H2O <=> 1-(5'-Phosphoribosyl)-5-formamido-4-imidazolecarboxamide (R01127, EC 3.5.4.10). Catalysed by phosphoribosylaminoimidazolecarboxamide formyltransferase / IMP cyclohydrolase: EL88_19105, EL88_19735.

[Reaction sequence 5 (genes listed for only part of it)]
Step 1: AMP => IMP. Reaction R00181. No gene is listed for this step.
Step 2: IMP => Inosine. IMP + H2O <=> Inosine + Orthophosphate (R01126, EC 3.1.3.5). Catalysed by 5'-nucleotidase: EL88_16820; 5'/3'-nucleotidase: EL88_17700.
Step 3: From the substrate of step 1: AMP => Adenosine. AMP + H2O <=> Adenosine + Orthophosphate (R00183, EC 3.1.3.5). Catalysed by 5'-nucleotidase: EL88_16820; 5'/3'-nucleotidase: EL88_17700.
Step 4: Adenosine => Inosine. Adenosine + H2O <=> Inosine + Ammonia (R01560, EC 3.5.4.4). Catalysed by purine-nucleoside/S-methyl-5'-thioadenosine phosphorylase / adenosine deaminase: EL88_19770.
Step 5: Inosine <=> Hypoxanthine. Inosine + Orthophosphate <=> Hypoxanthine + alpha-D-Ribose 1-phosphate (R01863, EC 2.4.2.1). Catalysed by purine-nucleoside phosphorylase: EL88_02930; purine-nucleoside/S-methyl-5'-thioadenosine phosphorylase / adenosine deaminase: EL88_19770.
Step 6: Hypoxanthine => Xanthine. Reaction R01768 or R01769. No gene is listed for this step.
Step 7: Xanthine => Urate. Reaction R02103 or R02107. No gene is listed for this step.

[Reaction sequence 6 (genes listed for only part of it)]
Step 1: GMP => Guanosine. GMP + H2O <=> Guanosine + Orthophosphate (R01227, EC 3.1.3.5). Catalysed by 5'-nucleotidase: EL88_16820; 5'/3'-nucleotidase: EL88_17700.
Step 2: Guanosine <=> Guanine. Guanosine + Orthophosphate <=> Guanine + alpha-D-Ribose 1-phosphate (R02147, EC 2.4.2.1). Catalysed by purine-nucleoside phosphorylase: EL88_02930; purine-nucleoside/S-methyl-5'-thioadenosine phosphorylase / adenosine deaminase: EL88_19770.
Step 3: Guanine => Xanthine. Guanine + H2O <=> Xanthine + Ammonia (R01676, EC 3.5.4.3). Catalysed by guanine deaminase: EL88_17640.
Step 4: Xanthine => Urate. Reaction R02103 or R02107. No gene is listed for this step.

[Further reactions]
D-Ribose 5-phosphate => 5-Phospho-alpha-D-ribose 1-diphosphate. ATP + D-Ribose 5-phosphate <=> AMP + 5-Phospho-alpha-D-ribose 1-diphosphate (R01049, EC 2.7.6.1). Catalysed by ribose-phosphate pyrophosphokinase: EL88_10595.
1-(5'-Phosphoribosyl)-5-amino-4-imidazolecarboxamide <=> 5-Amino-4-imidazolecarboxyamide. 1-(5'-Phosphoribosyl)-5-amino-4-imidazolecarboxamide + Diphosphate <=> 5-Amino-4-imidazolecarboxyamide + 5-Phospho-alpha-D-ribose 1-diphosphate (R04378, EC 2.4.2.7). Catalysed by adenine phosphoribosyltransferase: EL88_00630.
AMP => Adenine. AMP + H2O <=> Adenine + D-Ribose 5-phosphate (R00182, EC 3.2.2.4). Catalysed by AMP nucleosidase: EL88_09900.
Hypoxanthine => IMP. IMP + Diphosphate <=> Hypoxanthine + 5-Phospho-alpha-D-ribose 1-diphosphate (R01132, EC 2.4.2.8). Catalysed by hypoxanthine phosphoribosyltransferase: EL88_19785.
Adenine <=> Deoxyadenosine. Deoxyadenosine + Orthophosphate <=> Adenine + 2-Deoxy-D-ribose 1-phosphate (R02557, EC 2.4.2.1). Catalysed by purine-nucleoside phosphorylase: EL88_02930.
dAMP <=> dADP. ATP + dAMP <=> ADP + dADP (R01547, EC 2.7.4.3). Catalysed by adenylate kinase: EL88_19780.
dAMP <=> Deoxyadenosine. dAMP + H2O <=> Deoxyadenosine + Orthophosphate (R02088, EC 3.1.3.5). Catalysed by 5'-nucleotidase: EL88_16820; 5'/3'-nucleotidase: EL88_17700.
Deoxyinosine <=> Hypoxanthine. Deoxyinosine + Orthophosphate <=> Hypoxanthine + 2-Deoxy-D-ribose 1-phosphate (R02748, EC 2.4.2.1). Catalysed by purine-nucleoside phosphorylase: EL88_02930.
AMP <=> Adenine. AMP + Diphosphate <=> Adenine + 5-Phospho-alpha-D-ribose 1-diphosphate (R00190, EC 2.4.2.7). Catalysed by adenine phosphoribosyltransferase: EL88_00630.
Adenosine <=> Adenine. Adenosine + Orthophosphate <=> Adenine + alpha-D-Ribose 1-phosphate (R01561, EC 2.4.2.1). Catalysed by purine-nucleoside phosphorylase: EL88_02930; purine-nucleoside/S-methyl-5'-thioadenosine phosphorylase / adenosine deaminase: EL88_19770.
Xanthine => Xanthosine 5'-phosphate. Xanthosine 5'-phosphate + Diphosphate <=> Xanthine + 5-Phospho-alpha-D-ribose 1-diphosphate (R02142, EC 2.4.2.22, 2.4.2.8). Catalysed by hypoxanthine phosphoribosyltransferase: EL88_19785; xanthine phosphoribosyltransferase: EL88_05600.
Xanthosine 5'-phosphate => Xanthosine. Xanthosine 5'-phosphate + H2O <=> Xanthosine + Orthophosphate (R02719, EC 3.1.3.5). Catalysed by 5'-nucleotidase: EL88_16820; 5'/3'-nucleotidase: EL88_17700.
Xanthosine <=> Xanthine. Xanthosine + Orthophosphate <=> Xanthine + alpha-D-Ribose 1-phosphate (R02297, EC 2.4.2.1). Catalysed by purine-nucleoside phosphorylase: EL88_02930.
ADP => P1,P4-Bis(5'-adenosyl)tetraphosphate. ADP + ATP <=> Orthophosphate + P1,P4-Bis(5'-adenosyl)tetraphosphate (R00126, EC 2.7.7.53). Catalysed by ATP adenylyltransferase: EL88_12115.
ATP => dATP. ATP + Formate <=> dATP + CO2 + H2O (R11634, EC 1.1.98.6). Catalysed by ribonucleoside-triphosphate reductase (formate): EL88_08965, EL88_20020.
Guanine => GMP. GMP + Diphosphate <=> Guanine + 5-Phospho-alpha-D-ribose 1-diphosphate (R01229, EC 2.4.2.22, 2.4.2.8). Catalysed by hypoxanthine phosphoribosyltransferase: EL88_19785; xanthine phosphoribosyltransferase: EL88_05600.
dGTP => dGMP. dGTP + H2O <=> dGMP + Diphosphate (R01855, EC 3.6.1.-). Catalysed by XTP/dITP diphosphohydrolase: EL88_00230.
dGMP <=> Deoxyguanosine. dGMP + H2O <=> Deoxyguanosine + Orthophosphate (R01968, EC 3.1.3.5). Catalysed by 5'-nucleotidase: EL88_16820; 5'/3'-nucleotidase: EL88_17700.
dGMP <=> dGDP. ATP + dGMP <=> ADP + dGDP (R02090, EC 2.7.4.8). Catalysed by guanylate kinase: EL88_20075.
N6-Succino-2-amino-2'-deoxyadenylate => dZMP. N6-Succino-2-amino-2'-deoxyadenylate <=> dZMP + Fumarate (R12851, EC 4.3.2.2). Catalysed by adenylosuccinate lyase: EL88_20170.
dZMP => dZDP. dZMP + ATP <=> dZDP + ADP (R12852, EC 2.7.4.8). Catalysed by guanylate kinase: EL88_20075.
dZDP => dZTP. dZDP + ATP <=> dZTP + ADP (R12853, EC 2.7.4.6). Catalysed by nucleoside-diphosphate kinase: EL88_21730.
Deoxyguanosine <=> Guanine. Deoxyguanosine + Orthophosphate <=> Guanine + 2-Deoxy-D-ribose 1-phosphate (R01969, EC 2.4.2.1). Catalysed by purine-nucleoside phosphorylase: EL88_02930.
dGTP => Deoxyguanosine. dGTP + H2O <=> Deoxyguanosine + Triphosphate (R01856, EC 3.1.5.1). Catalysed by dGTPase: EL88_01865.
GTP => Guanosine 3'-diphosphate 5'-triphosphate. ATP + GTP <=> AMP + Guanosine 3'-diphosphate 5'-triphosphate (R00429, EC 2.7.6.5). Catalysed by GTP diphosphokinase / guanosine-3',5'-bis(diphosphate) 3'-diphosphatase: EL88_07145, EL88_17725.
Guanosine 3'-diphosphate 5'-triphosphate <=> Guanosine 3',5'-bis(diphosphate). Guanosine 3'-diphosphate 5'-triphosphate + H2O <=> Guanosine 3',5'-bis(diphosphate) + Orthophosphate (R03409, EC 3.6.1.11, 3.6.1.40). Catalysed by exopolyphosphatase / guanosine-5'-triphosphate,3'-diphosphate pyrophosphatase: EL88_08010.
Guanosine 3',5'-bis(diphosphate) <=> GDP. Guanosine 3',5'-bis(diphosphate) + H2O <=> GDP + Diphosphate (R00336, EC 3.1.7.2). Catalysed by GTP diphosphokinase / guanosine-3',5'-bis(diphosphate) 3'-diphosphatase: EL88_07145, EL88_17725.
GTP => dGTP. GTP + Formate <=> dGTP + CO2 + H2O (R11633, EC 1.1.98.6). Catalysed by ribonucleoside-triphosphate reductase (formate): EL88_08965, EL88_20020.
IDP <=> ITP. ATP + IDP <=> ADP + ITP (R00722, EC 2.7.4.6). Catalysed by nucleoside-diphosphate kinase: EL88_21730.
ITP => IMP. ITP + H2O <=> IMP + Diphosphate (R00720, EC 3.6.1.66). Catalysed by XTP/dITP diphosphohydrolase: EL88_00230.
alpha-D-Ribose 1-phosphate <=> D-Ribose 5-phosphate (R01057, EC 5.4.2.2). Catalysed by phosphoglucomutase: EL88_11995.
XTP => Xanthosine 5'-phosphate. XTP + H2O <=> Xanthosine 5'-phosphate + Diphosphate (R02720, EC 3.6.1.66). Catalysed by XTP/dITP diphosphohydrolase: EL88_00230.
dIDP <=> dITP. ATP + dIDP <=> ADP + dITP (R03530, EC 2.7.4.6). Catalysed by nucleoside-diphosphate kinase: EL88_21730.
dITP => 2'-Deoxyinosine 5'-phosphate. dITP + H2O <=> 2'-Deoxyinosine 5'-phosphate + Diphosphate (R03531, EC 3.6.1.66). Catalysed by XTP/dITP diphosphohydrolase: EL88_00230.
2',3'-Cyclic AMP => 3'-AMP. 2',3'-Cyclic AMP + H2O <=> 3'-AMP (R03537, EC 3.1.4.16). Catalysed by 2',3'-cyclic-nucleotide 2'-phosphodiesterase / 3'-nucleotidase: EL88_06915.
3'-AMP => Adenosine. 3'-AMP + H2O <=> Adenosine + Orthophosphate (R01562, EC 3.1.3.6). Catalysed by 2',3'-cyclic-nucleotide 2'-phosphodiesterase / 3'-nucleotidase: EL88_06915; 5'/3'-nucleotidase: EL88_17700.
2',3'-Cyclic GMP => Guanosine 3'-phosphate. 2',3'-Cyclic GMP + H2O <=> Guanosine 3'-phosphate (R05135, EC 3.1.4.16). Catalysed by 2',3'-cyclic-nucleotide 2'-phosphodiesterase / 3'-nucleotidase: EL88_06915.
Guanosine 3'-phosphate => Guanosine. Guanosine 3'-phosphate + H2O <=> Guanosine + Orthophosphate (R02148, EC 3.1.3.6). Catalysed by 2',3'-cyclic-nucleotide 2'-phosphodiesterase / 3'-nucleotidase: EL88_06915; 5'/3'-nucleotidase: EL88_17700.
Sulfate => Adenylyl sulfate. ATP + Sulfate <=> Diphosphate + Adenylyl sulfate (R00529, EC 2.7.7.4). Catalysed by sulfate adenylyltransferase subunit 1: EL88_21500; sulfate adenylyltransferase subunit 2: EL88_21505.
Adenylyl sulfate => 3'-Phosphoadenylyl sulfate. ATP + Adenylyl sulfate <=> ADP + 3'-Phosphoadenylyl sulfate (R00509, EC 2.7.1.25). Catalysed by adenylylsulfate kinase: EL88_21510.
Adenylyl sulfate => P1,P4-Bis(5'-adenosyl)tetraphosphate. Adenylyl sulfate + ATP <=> Sulfate + P1,P4-Bis(5'-adenosyl)tetraphosphate (R01618, EC 2.7.7.53). Catalysed by ATP adenylyltransferase: EL88_12115.

This pathway is Purine metabolism - Phocaeicola dorei HS1_L_1_B_010.
KEGG pathway bdo00230
Class: Metabolism > Nucleotide metabolism

[Modules complete in this genome]
Adenine ribonucleotide biosynthesis, IMP => ADP,ATP (M00049)
Guanine ribonucleotide biosynthesis, IMP => GDP,GTP (M00050)
Deoxyribonucleotide biosynthesis, ADP/GDP/CDP/UDP => dATP/dGTP/dCTP/dUTP (M00053)
PRPP biosynthesis, ribose-5P => PRPP (M00005)
